One subsystem of EMBL GEMs Xuhuaishuia manganoxidans DY6 4, a genome-scale metabolic model of Xuhuaishuia manganoxidans DY6 4: 5 reactions and 7 genes.
The model file names no subsystems; reactions are grouped by the subsystem or pathway that their identifiers have in BiGG, VMH, KEGG or MetaCyc, so a group may be only a fragment of its pathway.

reaction | equation | compartment | EC | gene rule | PMID
Alanine racemase | L-Alanine <-> D-Alanine | cytosol | 5.1.1.1 | WP_076980675.1 | -
L-alanine transaminase | 2-Oxoglutarate + L-Alanine <-> L-Glutamate + Pyruvate | cytosol | 2.6.1.2 | WP_076981177.1 | -
Aspartate transaminase | 2-Oxoglutarate + L-Aspartate <-> L-Glutamate + Oxaloacetate | cytosol | 2.6.1.1 | WP_076978964.1 or WP_076980064.1 or WP_076980715.1 | -
E L-alanine-alpha-keto acid aminotransferase | L-Alanine + Oxaloacetate <-> L-Aspartate + Pyruvate | cytosol | 2.6.1.12 | WP_076979314.1 | -
Asparagine synthase (glutamine-hydrolysing) | L-Aspartate + ATP + L-Glutamine + H2O -> AMP + L-Asparagine + L-Glutamate + H+ + Diphosphate | cytosol | 6.3.5.4 | WP_076981337.1 | -

Subsystem: Alanine and Aspartate Metabolism